L-cysteine biosynthesis in Cystobacter ferrugineus

Class: Amino-acid biosynthesis. Proteins placed by automatic annotation (unreviewed entries).

Sub-pathway: L-cysteine from L-serine
Step 2 of 2: cysteine synthase (EC 2.5.1.47). Genes: BON30_07285 (A0A1L9BEU5)
  O-acetyl-L-serine + hydrogen sulfide = L-cysteine + acetate [RHEA:14829]

Not placed at a step:
Other members. Genes: BON30_07290 (A0A1L9BER3)
